Carbohydrate metabolism > fermentation > acetic acid biosynthesis
Oryza sativa ssp. japonica, MapMan bin assignment (PLAZA 5.0)

Identifier: 3.11.1
Parent bin: Carbohydrate metabolism > fermentation
Child terms with annotated genes: Carbohydrate metabolism > fermentation > acetic acid biosynthesis > pyruvate decarboxylase (PDC) (4); Carbohydrate metabolism > fermentation > acetic acid biosynthesis > alcohol dehydrogenase (ADH) (2); Carbohydrate metabolism > fermentation > acetic acid biosynthesis > aldehyde dehydrogenase (ALDH2B) (1)

Carbohydrate metabolism > fermentation > acetic acid biosynthesis > pyruvate decarboxylase (PDC) (4):
- LOC4324066 (pyruvate decarboxylase 2)
- LOC4332519 (pyruvate decarboxylase 2-like)
- LOC4339066 (pyruvate decarboxylase 1-like)
- LOC4339068 (pyruvate decarboxylase 1)

Carbohydrate metabolism > fermentation > acetic acid biosynthesis > alcohol dehydrogenase (ADH) (2):
- LOC4350053 (alcohol dehydrogenase 1)
- LOC4350054 (alcohol dehydrogenase 2)

Carbohydrate metabolism > fermentation > acetic acid biosynthesis > aldehyde dehydrogenase (ALDH2B) (1):
LOC4340725
